Porphyrin and chlorophyll metabolism in Eubacterium callanderi
Subsystem of KBase model GCF_000152245.2, a genome-scale metabolic model of Eubacterium callanderi. It holds 33 reactions and 18 genes.
The model file names no subsystems; reactions are grouped by the subsystem or pathway that their identifiers have in BiGG, VMH, KEGG or MetaCyc, so a group may be only a fragment of its pathway.

- 2 5-Aminolevulinate => 2 H2O + H+ + Porphobilinogen in the cytosol. 5-aminolevulinate hydro-lyase (adding 5-aminolevulinate and cyclizing; porphobilinogen-forming) (EC 4.2.1.24), encoded by hemB. KEGG R00036.
- H2O + 4 Porphobilinogen => 4 NH3 + Hydroxymethylbilane in the cytosol. porphobilinogen:(4-[2-carboxyethyl]-3-[carboxymethyl]pyrrol-2-yl)methyltransferase (hydrolysing) (EC 2.5.1.61, 4.3.1.8), encoded by ELI_RS20565. KEGG R00084.
- Hydroxymethylbilane => H2O + UroporphyrinogenIII in the cytosol. Hydroxymethylbilane hydro-lyase(cyclizing) (EC 4.2.1.75), no gene assigned. KEGG R03165.
- 4 H+ + UroporphyrinogenIII => 4 CO2 + CoproporphyrinogenIII in the cytosol. Uroporphyrinogen-III carboxy-lyase (EC 4.1.1.37), no gene assigned. KEGG R03197.
- O2 + 2 H+ + CoproporphyrinogenIII <=> 2 H2O + 2 CO2 + ProtoporphyrinogenIX in the cytosol. Coproporphyrinogen:oxygen oxidoreductase(decarboxylating) (EC 1.3.3.3), encoded by hemW. KEGG R03220.
- 3 O2 + 2 ProtoporphyrinogenIX => 6 H2O + 2 Protoporphyrin in the cytosol. Protoporphyrinogen-IX:oxygen oxidoreductase (EC 1.3.3.4), no gene assigned. KEGG R03222.
- Protoporphyrin + Fe2+ => Heme + 2 H+ in the cytosol. protoheme ferro-lyase (protoporphyrin-forming) (EC 4.99.1.1), no gene assigned. KEGG R00310.
- 2 S-Adenosyl-L-methionine + UroporphyrinogenIII => 2 S-Adenosyl-homocysteine + H+ + Precorrin 2 in the cytosol. S-Adenosyl-L-methionine:uroporphyrin-III C-methyltransferase (EC 2.1.1.107), no gene assigned. KEGG R03194.
- S-Adenosyl-L-methionine + Cobalt-precorrin 4 <=> S-Adenosyl-homocysteine + H+ + Cobalt-precorrin 5 in the cytosol. cobalt-precorrin-4 methyltransferase (EC 2.1.1.133), encoded by cobM. KEGG R05810.
- S-Adenosyl-L-methionine + Precorrin 2 <=> S-Adenosyl-homocysteine + H+ + Precorrin 3A in the cytosol. S-Adenosyl-L-methionine:precorrin-4 C20-methyltransferase (EC 2.1.1.130), encoded by cobI. KEGG R03948.
- S-Adenosyl-L-methionine + Precorrin 4 <=> S-Adenosyl-homocysteine + H+ + Precorrin 5 in the cytosol. S-adenosyl-L-methionine:precorrin-4 C11 methyltransferase (EC 2.1.1.133), encoded by cobM. KEGG R05181.
- S-Adenosyl-L-methionine + Precorrin 3B <=> S-Adenosyl-homocysteine + 2 H+ + Precorrin 4 in the cytosol. S-Adenosyl-L-methionine:precorrin-3B C17-methyltransferase (EC 2.1.1.131), encoded by cobJ. KEGG R05180.
- S-Adenosyl-L-methionine + Cobalt-precorrin 3 <=> S-Adenosyl-homocysteine + Cobalt-precorrin 4 in the cytosol. precorrin-3B C17-methyltransferase (EC 2.1.1.131), encoded by cobJ. KEGG R05809.
- NAD + Precorrin 2 => NADH + 2 H+ + Sirohydrochlorin in the cytosol. S-Adenosyl-L-methionine:uroporphyrin-III C-methyltransferase (EC 1.3.1.76), no gene assigned. KEGG R03947.
- Co2+ + Sirohydrochlorin <=> 2 H+ + Cobalt-precorrin 2 in the cytosol. sirohydrochlorin cobalt-lyase (EC 4.99.1.3), encoded by ELI_RS03400. KEGG R05807.
- 2 H+ + Siroheme <=> Sirohydrochlorin + Fe2+ in the cytosol. S-Adenosyl-L-methionine:uroporphyrin-III C-methyltransferase (EC 4.99.1.4), encoded by ELI_RS03400. KEGG R02864.
- H+ + L-Threonine phosphate => CO2 + (R)-1-Aminopropan-2-yl phosphate in the cytosol. L-threonine-O-3-phosphate carboxy-lyase (EC 4.1.1.81), encoded by ELI_RS03435. KEGG R06530.
- ATP + (R)-1-Aminopropan-2-yl phosphate + Adenosylcobyric acid <=> ADP + Phosphate + H+ + Adenosyl cobinamide phosphate in the cytosol. adenosylcobyric acid:(R)-1-aminopropan-2-yl phosphate ligase (EC 6.3.1.10), encoded by cbiB. KEGG R06529.
- ATP + Adenosyl cobinamide <=> ADP + H+ + Adenosyl cobinamide phosphate in the cytosol. Adenosyl cobinamide kinase (EC 2.7.1.156), encoded by cobU. KEGG R05221.
- GTP + Adenosyl cobinamide phosphate <=> PPi + H+ + Adenosylcobinamide-GDP in the cytosol. Adenosyl cobinamide phosphate guanyltransferase (EC 2.7.7.62), encoded by cobU. KEGG R05222.
- alpha-Ribazole + Adenosylcobinamide-GDP <=> H+ + GMP + Calomide in the cytosol. Adenosylcobalamin 5'-phosphate synthase (EC 2.7.8.26), encoded by cobS. KEGG R05223.
- GTP + Adenosyl cobinamide <=> GDP + H+ + Adenosyl cobinamide phosphate in the cytosol. rxn04413 (EC 2.7.1.156), encoded by cobU. KEGG R06558.
- 5-Aminolevulinate <=> L-Glutamate1-semialdehyde in the cytosol. (S)-4-Amino-5-oxopentanoate 4,5-aminomutase (EC 5.4.3.8), encoded by hemL. KEGG R02272.
- NADPH + H+ + L-Glutamyl-tRNA-Glu <=> NADP + L-Glutamate1-semialdehyde + tRNA-Glu in the cytosol. L-glutamate-semialdehyde: NADP+ oxidoreductase(L-glutamyl-tRNA(Glu)-forming) (EC 1.2.1.70), encoded by hemA. KEGG R04109.
- ATP + L-Glutamate + tRNA-Glu => PPi + AMP + H+ + L-Glutamyl-tRNA-Glu in the cytosol. L-Glutamate:tRNA(Glu) ligase (AMP-forming) (EC 6.1.1.17, 6.1.1.24), encoded by gltX. KEGG R05578.
- 4 H2O + 4 ATP + 4 L-Glutamine + Adenosyl cobyrinate diamide <=> 4 ADP + 4 Phosphate + 4 L-Glutamate + 4 H+ + Adenosylcobyric acid in the cytosol. adenosylcobyric acid synthase (glutamine-hydrolysing) (EC 6.3.5.10), encoded by ELI_RS03425. KEGG R05225.
- ATP + 1-Aminopropan-2-ol + Adenosylcobyric acid <=> ADP + Phosphate + H+ + Adenosyl cobinamide in the cytosol. adenosylcobyric acid:(R)-1-aminopropan-2-ol ligase (ADP-forming) (EC 6.3.1.10), encoded by cbiB. KEGG R07302.
- 2 H+ + Cobalt-precorrin 8 <=> Cobyrinate in the cytosol. precorrin-8X methylmutase (EC 5.4.1.2, 5.4.99.60), encoded by ELI_RS03325. KEGG R05814.
- NAD + H+ + 2 Cbl <=> NADH + 2 Vitamin B12r in the cytosol. cob(I)alamin:NAD+ oxidoreductase (EC 1.16.1.4), encoded by ELI_RS18210. KEGG R00099.
- Nicotinate ribonucleotide + Dimethylbenzimidazole <=> H+ + Niacin + alpha-Ribazole 5'-phosphate in the cytosol. Nicotinate-nucleotide:dimethylbenzimidazole phospho-D-ribosyltransferase (EC 2.4.2.21), encoded by cobT and cobT. KEGG R04148.
- H2O + alpha-Ribazole 5'-phosphate => Phosphate + alpha-Ribazole in the cytosol. alpha-ribazole 5-phosphate phosphatase (EC 3.1.3.73), no gene assigned. KEGG R04594.
- 3 H+ + Precorrin 8 <=> Hydrogenobyrinate in the cytosol. Precorrin 8X 11,12-methylmutase (EC 5.4.1.2, 5.4.99.61), encoded by ELI_RS03325. KEGG R05177.
- ATP + H+ + Cobinamide => Triphosphate + Adenosyl cobinamide in the cytosol. ATP:cobinamide Cobeta-adenosyltransferase (EC 2.5.1.17), no gene assigned. KEGG R07268.

Genes: cobM, cbiB, cobI, ELI_RS20565, gltX, hemB, ELI_RS03435, cobU, hemL, ELI_RS03425, ELI_RS03325, ELI_RS18210, ELI_RS03400, hemW, cobS, cobJ, cobT, hemA